# Vitamin B6 metabolism - Thalassiosira pseudonana
KEGG pathway tps00750
Organism: Thalassiosira pseudonana (Eukaryotes > Protists > Stramenopiles > Diatoms)
Projected from a reference pathway through KEGG orthologs, so not all of it need apply to this organism.
Class: Metabolism > Metabolism of cofactors and vitamins

## Reactions
2-Oxo-3-hydroxy-4-phosphobutanoate <=> O-Phospho-4-hydroxy-L-threonine. O-Phospho-4-hydroxy-L-threonine + 2-Oxoglutarate <=> 2-Oxo-3-hydroxy-4-phosphobutanoate + L-Glutamate (R05085, EC 2.6.1.52). Catalysed by phosphoserine aminotransferase: THAPSDRAFT_14979.
Pyridoxine phosphate => Pyridoxal phosphate. Pyridoxine phosphate + Oxygen <=> Hydrogen peroxide + Pyridoxal phosphate (R00278, EC 1.4.3.5). Catalysed by pyridoxamine 5'-phosphate oxidase: THAPSDRAFT_6612.
D-Ribose 5-phosphate + D-Glyceraldehyde 3-phosphate + L-Glutamine => Pyridoxal phosphate. D-Ribose 5-phosphate + D-Glyceraldehyde 3-phosphate + L-Glutamine <=> Pyridoxal phosphate + L-Glutamate + 3 H2O + Orthophosphate (R10089, EC 4.3.3.6). Catalysed by pyridoxal 5'-phosphate synthase pdxS subunit: THAPSDRAFT_42612; pyridoxal 5'-phosphate synthase pdxT subunit: THAPSDRAFT_31921.
O-Phospho-4-hydroxy-L-threonine => 4-Hydroxy-L-threonine. O-Phospho-4-hydroxy-L-threonine + H2O <=> 4-Hydroxy-L-threonine + Orthophosphate (R05086, EC 4.2.3.1). Catalysed by threonine synthase: THAPSDRAFT_268070, THAPSDRAFT_269704.
Pyridoxine <=> Pyridoxal. Pyridoxine + NADP+ <=> Pyridoxal + NADPH + H+ (R01708, EC 1.1.1.65). Catalysed by pyridoxine 4-dehydrogenase: THAPSDRAFT_261284.
Pyridoxal => Pyridoxal phosphate. ATP + Pyridoxal <=> ADP + Pyridoxal phosphate (R00174, EC 2.7.1.35). Catalysed by pyridoxine kinase: THAPSDRAFT_260906.
Pyridoxal phosphate => Pyridoxal. Pyridoxal phosphate + H2O <=> Pyridoxal + Orthophosphate (R00173, EC 3.1.3.74). Catalysed by pyridoxal phosphate phosphatase PHOSPHO2: THAPSDRAFT_7917.
Pyridoxine <=> Pyridoxal. Pyridoxine + Oxygen <=> Pyridoxal + Hydrogen peroxide (R01711, EC 1.4.3.5). Catalysed by pyridoxamine 5'-phosphate oxidase: THAPSDRAFT_6612.
Pyridoxine => Pyridoxine phosphate. ATP + Pyridoxine <=> ADP + Pyridoxine phosphate (R01909, EC 2.7.1.35). Catalysed by pyridoxine kinase: THAPSDRAFT_260906.
Pyridoxine phosphate => Pyridoxine. Pyridoxine + Orthophosphate <=> Pyridoxine phosphate + H2O (R01911, EC 3.1.3.74). Catalysed by pyridoxal phosphate phosphatase PHOSPHO2: THAPSDRAFT_7917.
Pyridoxamine phosphate => Pyridoxal phosphate. Pyridoxamine phosphate + H2O + Oxygen <=> Pyridoxal phosphate + Ammonia + Hydrogen peroxide (R00277, EC 1.4.3.5). Catalysed by pyridoxamine 5'-phosphate oxidase: THAPSDRAFT_6612.
Pyridoxamine <=> Pyridoxal. Pyridoxamine + H2O + Oxygen <=> Pyridoxal + Ammonia + Hydrogen peroxide (R01710, EC 1.4.3.5). Catalysed by pyridoxamine 5'-phosphate oxidase: THAPSDRAFT_6612.
Pyridoxamine => Pyridoxamine phosphate. ATP + Pyridoxamine <=> ADP + Pyridoxamine phosphate (R02493, EC 2.7.1.35). Catalysed by pyridoxine kinase: THAPSDRAFT_260906.
Pyridoxamine phosphate => Pyridoxamine. Pyridoxamine + Orthophosphate <=> Pyridoxamine phosphate + H2O (R02494, EC 3.1.3.74). Catalysed by pyridoxal phosphate phosphatase PHOSPHO2: THAPSDRAFT_7917.

## Modules complete in this genome
Pyridoxal phosphate biosynthesis, R5P + glyceraldehyde-3P + glutamine => pyridoxal-P (M00916)
